EMBL GEMs Ileibacterium massiliense Marseille P3115: Transport, Outer Membrane Porin
Organism: Ileibacterium massiliense Marseille P3115
22 reactions.
The model file names no subsystems; reactions are grouped by the subsystem or pathway that their identifiers have in BiGG, VMH, KEGG or MetaCyc, so a group may be only a fragment of its pathway.

1. Adenine transport via diffusion (extracellular to periplasm)
   Adenine [extracellular space] <-> Adenine [periplasm]

2. Cadmium (Cd+2) transport via diffusion (extracellular to periplasm)
   Cadmium [extracellular space] <-> Cadmium [periplasm]

3. Chloride (Cl-1) transport via diffusion (extracellular to periplasm)
   Chloride [extracellular space] <-> Chloride [periplasm]

4. Cobalt (Co+2) transport via diffusion (extracellular to periplasm)
   Co2+ [extracellular space] <-> Co2+ [periplasm]

5. L-carnitine transport via diffusion (extracellular to periplasm)
   L-Carnitine [extracellular space] <-> L-Carnitine [periplasm]

6. Decanoate transport via diffusion (extracellular to periplasm)
   Decanoate (n-C10:0) [extracellular space] <-> Decanoate (n-C10:0) [periplasm]

7. Iron (III) transport via diffusion (extracellular to periplasm)
   Fe3+ [extracellular space] <-> Fe3+ [periplasm]

8. Glycerophoglycerol transport via diffusion (extracellular to periplasm)
   Glycerophosphoglycerol [extracellular space] <-> Glycerophosphoglycerol [periplasm]

9. H2O transport via diffusion (extracellular to periplasm)
   H2O [extracellular space] <-> H2O [periplasm]
   Genes: none (spontaneous)

10. L-histidine transport via diffusion (extracellular to periplasm)
   L-Histidine [extracellular space] <-> L-Histidine [periplasm]

11. Hexanoate transport via diffusion (extracellular to periplasm)
   Hexanoate (n-C6:0) [extracellular space] <-> Hexanoate (n-C6:0) [periplasm]

12. Potassium transport via diffusion (extracellular to periplasm)
   Potassium [extracellular space] <-> Potassium [periplasm]

13. L-alanyl-L-glutamate transport via diffusion (extracellular to periplasm)
   L-alanine-L-glutamate [extracellular space] <-> L-alanine-L-glutamate [periplasm]

14. L-lysine transport via diffusion (extracellular to periplasm)
   L-Lysine [extracellular space] <-> L-Lysine [periplasm]

15. Magnesium (Mg+2) transport via diffusion (extracellular to periplasm)
   Magnesium [extracellular space] <-> Magnesium [periplasm]

16. Manganese (Mn+2) transport via diffusion (extracellular to periplasm)
   Mn2+ [extracellular space] <-> Mn2+ [periplasm]

17. Ammonia transport via diffusion (extracellular to periplasm)
   Ammonium [extracellular space] <-> Ammonium [periplasm]
   Genes: none (spontaneous)

18. Octanoate transport via diffusion (extracellular to periplasm)
   Octanoate (n-C8:0) [extracellular space] <-> Octanoate (n-C8:0) [periplasm]

19. Propionate transport via diffusion
   Propionate (n-C3:0) [extracellular space] <-> Propionate (n-C3:0) [periplasm]

20. Putrescine transport via diffusion (extracellular to periplasm)
   Putrescine [extracellular space] <-> Putrescine [periplasm]

21. L-serine transport via diffusion (extracellular to periplasm)
   L-Serine [extracellular space] <-> L-Serine [periplasm]

22. L-threonine transport via diffusion (extracellular to periplasm)
   L-Threonine [extracellular space] <-> L-Threonine [periplasm]